MapMan bin: External stimuli response > symbiont > symbiosis signalling pathway > NSP1-NSP2 nodulation initiation complex > component NSP1
Species: Citrus clementina
Database: MapMan bin assignment (PLAZA 5.0)
Identifier: 26.10.1.6.1
Parent bin: External stimuli response > symbiont > symbiosis signalling pathway > NSP1-NSP2 nodulation initiation complex

Genes assigned to this bin (1):
- LOC18036305 (nodulation-signaling pathway 1 protein)
